# Lysine biosynthesis - Actinomyces massiliensis
KEGG pathway amas00300
Organism: Actinomyces massiliensis (Prokaryotes > Bacteria > Actinomycetota > Actinomyces)
Projected from a reference pathway through KEGG orthologs, so not all of it need apply to this organism.
Class: Metabolism > Amino acid metabolism

Lysine biosynthesis, succinyl-DAP pathway, aspartate => lysine (module M00016, complete in this genome):
1. L-Aspartate => 4-Phospho-L-aspartate. ATP + L-Aspartate <=> ADP + 4-Phospho-L-aspartate (R00480, EC 2.7.2.4). Catalysed by aspartate kinase: QU670_13620.
2. 4-Phospho-L-aspartate => L-Aspartate 4-semialdehyde. L-Aspartate 4-semialdehyde + Orthophosphate + NADP+ <=> 4-Phospho-L-aspartate + NADPH + H+ (R02291, EC 1.2.1.11). Catalysed by aspartate-semialdehyde dehydrogenase: QU670_13615.
3. L-Aspartate 4-semialdehyde => (2S,4S)-4-Hydroxy-2,3,4,5-tetrahydrodipicolinate. L-Aspartate 4-semialdehyde + Pyruvate <=> (2S,4S)-4-Hydroxy-2,3,4,5-tetrahydrodipicolinate + H2O (R10147, EC 4.3.3.7). Catalysed by 4-hydroxy-tetrahydrodipicolinate synthase: dapA (QU670_05530), QU670_06230.
4. (2S,4S)-4-Hydroxy-2,3,4,5-tetrahydrodipicolinate => 2,3,4,5-Tetrahydrodipicolinate. 2,3,4,5-Tetrahydrodipicolinate + NAD+ + H2O <=> (2S,4S)-4-Hydroxy-2,3,4,5-tetrahydrodipicolinate + NADH + H+ (R04198, EC 1.17.1.8). Catalysed by 4-hydroxy-tetrahydrodipicolinate reductase: dapB (QU670_05520). Alternatively: 2,3,4,5-Tetrahydrodipicolinate + NADP+ + H2O <=> (2S,4S)-4-Hydroxy-2,3,4,5-tetrahydrodipicolinate + NADPH + H+ (R04199, EC 1.17.1.8). Catalysed by 4-hydroxy-tetrahydrodipicolinate reductase: dapB.
5. 2,3,4,5-Tetrahydrodipicolinate => N-Succinyl-2-L-amino-6-oxoheptanedioate. Succinyl-CoA + 2,3,4,5-Tetrahydrodipicolinate + H2O <=> CoA + N-Succinyl-2-L-amino-6-oxoheptanedioate (R04365, EC 2.3.1.117). Catalysed by 2,3,4,5-tetrahydropyridine-2,6-dicarboxylate N-succinyltransferase: dapD (QU670_11625).
6. N-Succinyl-2-L-amino-6-oxoheptanedioate <=> N-Succinyl-LL-2,6-diaminoheptanedioate. N-Succinyl-LL-2,6-diaminoheptanedioate + 2-Oxoglutarate <=> N-Succinyl-2-L-amino-6-oxoheptanedioate + L-Glutamate (R04475, EC 2.6.1.17). Catalysed by acetylornithine/N-succinyldiaminopimelate aminotransferase: QU670_06005.
7. N-Succinyl-LL-2,6-diaminoheptanedioate => LL-2,6-Diaminoheptanedioate. N-Succinyl-LL-2,6-diaminoheptanedioate + H2O <=> Succinate + LL-2,6-Diaminoheptanedioate (R02734, EC 3.5.1.18). Catalysed by succinyl-diaminopimelate desuccinylase: dapE (QU670_04435).
8. LL-2,6-Diaminoheptanedioate <=> meso-2,6-Diaminoheptanedioate (R02735, EC 5.1.1.7). Catalysed by diaminopimelate epimerase: dapF (QU670_06590).
9. meso-2,6-Diaminoheptanedioate => L-Lysine. meso-2,6-Diaminoheptanedioate <=> L-Lysine + CO2 (R00451, EC 4.1.1.20). Catalysed by diaminopimelate decarboxylase: lysA (QU670_10445).

Further reactions:
2-Oxoadipate <=> L-2-Aminoadipate. L-2-Aminoadipate + 2-Oxoglutarate <=> 2-Oxoadipate + L-Glutamate (R01939, EC 2.6.1.39). Catalysed by 2-aminoadipate transaminase: QU670_00075.
L-2-Amino-6-oxoheptanedioate <=> meso-2,6-Diaminoheptanedioate. meso-2,6-Diaminoheptanedioate + NADP+ + H2O <=> L-2-Amino-6-oxoheptanedioate + Ammonia + NADPH + H+ (R02755, EC 1.4.1.16). Catalysed by diaminopimelate dehydrogenase: QU670_12075.
meso-2,6-Diaminoheptanedioate => UDP-N-acetylmuramoyl-L-alanyl-gamma-D-glutamyl-meso-2,6-diaminopimelate. ATP + UDP-N-acetylmuramoyl-L-alanyl-D-glutamate + meso-2,6-Diaminoheptanedioate <=> ADP + Orthophosphate + UDP-N-acetylmuramoyl-L-alanyl-gamma-D-glutamyl-meso-2,6-diaminopimelate (R02788, EC 6.3.2.13). Catalysed by UDP-N-acetylmuramoyl-L-alanyl-D-glutamate--2,6-diaminopimelate ligase: QU670_05625.
UDP-N-acetylmuramoyl-L-alanyl-gamma-D-glutamyl-meso-2,6-diaminopimelate => UDP-N-acetylmuramoyl-L-alanyl-D-glutamyl-6-carboxy-L-lysyl-D-alanyl-D-alanine. ATP + UDP-N-acetylmuramoyl-L-alanyl-gamma-D-glutamyl-meso-2,6-diaminopimelate + D-Alanyl-D-alanine <=> ADP + Orthophosphate + UDP-N-acetylmuramoyl-L-alanyl-D-glutamyl-6-carboxy-L-lysyl-D-alanyl-D-alanine (R04617, EC 6.3.2.10). Catalysed by UDP-N-acetylmuramoyl-tripeptide--D-alanyl-D-alanine ligase: murF (QU670_05630).
L-Homoserine <=> L-Aspartate 4-semialdehyde. L-Homoserine + NAD+ <=> L-Aspartate 4-semialdehyde + NADH + H+ (R01773, EC 1.1.1.3). Catalysed by homoserine dehydrogenase: QU670_10435.
L-Homoserine <=> L-Aspartate 4-semialdehyde. L-Homoserine + NADP+ <=> L-Aspartate 4-semialdehyde + NADPH + H+ (R01775, EC 1.1.1.3). Catalysed by homoserine dehydrogenase: QU670_10435.

Modules complete in this genome:
Lysine biosynthesis, DAP dehydrogenase pathway, aspartate => lysine (M00526)
Lysine biosynthesis, succinyl-DAP pathway, aspartate => lysine (M00016)
